S-adenosylmethioninamine biosynthesis in Thermoflavimicrobium daqui

Class: Amine and polyamine biosynthesis. Proteins placed by automatic annotation (unreviewed entries).

Sub-pathway: S-adenosylmethioninamine from S-adenosyl-L-methionine
Step 1 of 1: adenosylmethionine decarboxylase (EC 4.1.1.50). Genes: speH (DL897_08655, A0A364K4W2)
  S-adenosyl-L-methionine + H(+) = S-adenosyl 3-(methylsulfanyl)propylamine + CO2 [RHEA:15981]
